Organism: Saccharum spontaneum
Source: MapMan bin assignment (PLAZA 5.0)

Genes assigned to this bin (15):
Sspon.02G0019760-1A, Sspon.02G0019760-2B, Sspon.02G0019760-3C, Sspon.02G0019760-4D, Sspon.02G0024090-1A, Sspon.02G0024090-2B, Sspon.02G0024090-3C, Sspon.02G0024090-4D, Sspon.05G0007240-1A, Sspon.05G0007240-2B, Sspon.05G0007240-3C, Sspon.05G0007240-4D, Sspon.05G0008140-1A, Sspon.05G0008140-3C, Sspon.05G0008140-4D

MapMan bin: Solute transport > carrier-mediated transport > MFS superfamily > SP family > inositol transporter (INT)
Identifier: 24.2.2.1.3
Parent bin: Solute transport > carrier-mediated transport > MFS superfamily > SP family
